Glycogen metabolism in Triatoma infestans

Class: Glycan biosynthesis. Proteins placed by automatic annotation (unreviewed entries).

Other members. Genes: A0A023EZP8, A0A023F525
